Organism: Manihot esculenta
Source: MapMan bin assignment (MapMan store resource 540)

Genes assigned to this bin (1):
- LOC110609663 (pentatricopeptide repeat-containing protein At2g03880, mitochondrial)

MapMan bin: RNA processing > organelle machinery > RNA modification > C-to-U RNA editing > PPR-type RNA editing factor activities > RNA editing factor (MEF100)
Identifier: 16.6.2.2.4.65
Parent bin: RNA processing > organelle machinery > RNA modification > C-to-U RNA editing > PPR-type RNA editing factor activities
